L-proline biosynthesis in Leptonychotes weddellii

Class: Amino-acid biosynthesis. Proteins placed by automatic annotation (unreviewed entries).

Sub-pathway: L-glutamate 5-semialdehyde from L-glutamate
Step 2 of 2: glutamate-5-semialdehyde dehydrogenase (EC 1.2.1.41); glutamate 5-kinase (EC 2.7.2.11). Genes: LOC102748223 (A0A2U3Z1A5)
  L-glutamate 5-semialdehyde + phosphate + NADP(+) = L-glutamyl 5-phosphate + NADPH + H(+) [RHEA:19541]
  L-glutamate + ATP = L-glutamyl 5-phosphate + ADP [RHEA:14877]

Sub-pathway: L-glutamate 5-semialdehyde from L-ornithine
Step 1 of 1: ornithine aminotransferase (EC 2.6.1.13). Genes: LOC102742262 (A0A2U3XHS4)
  a 2-oxocarboxylate + L-ornithine = L-glutamate 5-semialdehyde + an L-alpha-amino acid [RHEA:13877]
  L-ornithine + 2-oxoglutarate = L-glutamate 5-semialdehyde + L-glutamate [RHEA:25160]

Sub-pathway: L-proline from L-glutamate 5-semialdehyde
Step 1 of 1: pyrroline-5-carboxylate reductase (EC 1.5.1.2). Genes: PYCR2 (A0A7F8RL06)
  L-proline + NAD(+) = (S)-1-pyrroline-5-carboxylate + NADH + 2 H(+) [RHEA:14105]
  L-proline + NADP(+) = (S)-1-pyrroline-5-carboxylate + NADPH + 2 H(+) [RHEA:14109]
Step 1 of 1: pyrroline-5-carboxylate reductase (EC 1.5.1.2). Genes: PYCR1 (A0A2U3YHG5), PYCR3 (A0A2U3YX35), PYCR2 (A0A7F8RLR3)
  L-proline + NADP(+) = (S)-1-pyrroline-5-carboxylate + NADPH + 2 H(+) [RHEA:14109]
  L-proline + NAD(+) = (S)-1-pyrroline-5-carboxylate + NADH + 2 H(+) [RHEA:14105]
